Organism: Sinomonas humi. Proteins placed by automatic annotation (unreviewed entries).

Member: 3-hydroxyacyl-CoA dehydrogenase (EC 1.1.1.35). Genes: LK10_09735 (A0A0B2AME3)
  a (3S)-3-hydroxyacyl-CoA + NAD(+) = a 3-oxoacyl-CoA + NADH + H(+) [RHEA:22432]

Pathway: fatty acid beta-oxidation (lipid metabolism) in Sinomonas humi.
